# Protein homeostasis > proteolysis > metallopeptidase activities > FtsH endopeptidase activities > FtsH plastidial protease complexes > component FtsH1/2/5/6/8

Organism: Glycine max
Source: MapMan bin assignment (PLAZA 5.0)

Genes assigned to this bin (7):
FTSH9 LOC100788601 LOC100798355 LOC100800550 LOC100803824 LOC100807408 LOC100816354

Identifier: 19.4.5.8.2.1
Parent bin: Protein homeostasis > proteolysis > metallopeptidase activities > FtsH endopeptidase activities > FtsH plastidial protease complexes
